Organism: Petunia axillaris
Source: MapMan bin assignment (PLAZA 5.0)

Genes assigned to this bin (5):
Peaxi162Scf00045g02321, Peaxi162Scf00915g00027, Peaxi162Scf00714g00619, Peaxi162Scf00009g01415, Peaxi162Scf00040g00620

MapMan bin: Protein homeostasis > protein quality control > cytosolic  Hsp70 chaperone system > nucleotide exchange factor (BAG)
Identifier: 19.1.5.4
Parent bin: Protein homeostasis > protein quality control > cytosolic  Hsp70 chaperone system
